Heme biosynthesis in Candidatus Nitrosopumilus koreensis AR1

Genome GCF_000299365.1 (Nitrososphaerota); 7 of 14 orthologous groups present.

- GlnS, Glutamyl-tRNA synthetase (COG0008; EC 6.1.1.17): NKOR_RS01435 (WP_232203016.1, 419 aa)
  tRNA(Glu) + L-glutamate + ATP = L-glutamyl-tRNA(Glu) + AMP + diphosphate
- HemA, Glutamyl-tRNA reductase (COG0373; EC 1.2.1.70): NKOR_RS01185 (WP_016939541.1, 358 aa), NKOR_RS02615 (WP_014962811.1, 421 aa)
  (S)-4-amino-5-oxopentanoate + tRNA(Glu) + NADP(+) = L-glutamyl-tRNA(Glu) + NADPH + H(+)
- HemL, Glutamate-1-semialdehyde aminotransferase (COG0001; EC 5.4.3.8): NKOR_RS02510 (WP_014962791.1, 425 aa), NKOR_RS05645 (WP_014963402.1, 433 aa)
  (S)-4-amino-5-oxopentanoate = 5-aminolevulinate
- HemB, Delta-aminolevulinic acid dehydratase (porphobilinogen synthase) (COG0113; EC 4.2.1.24): NKOR_RS02610 (WP_014962810.1, 326 aa)
  2 5-aminolevulinate = porphobilinogen + 2 H2O + H(+)
- HemC, Porphobilinogen deaminase (COG0181; EC 2.5.1.61): NKOR_RS02515 (WP_014962792.1, 311 aa)
  4 porphobilinogen + H2O = hydroxymethylbilane + 4 NH4(+)
- HemD, Uroporphyrinogen-III synthase (COG1587; EC 4.2.1.75): NKOR_RS02525 (WP_016939607.1, 267 aa)
  hydroxymethylbilane = uroporphyrinogen III + H2O
- CysG2, Siroheme synthase (precorrin-2 oxidase/ferrochelatase domain) (COG1648; EC 1.3.1.76): NKOR_RS02620 (WP_014962812.1, 217 aa)
  precorrin-2 + NAD(+) = sirohydrochlorin + NADH + 2 H(+)
Not found in this genome: HemE (COG0407), HemF (COG0408), HemN (COG0635), FldA (COG0716), HemY (COG1232), HemJ (COG1981), HemH (COG0276)
